Carbon fixation pathways in prokaryotes - Sandaracinobacteroides saxicola
KEGG pathway sand00720
Organism: Sandaracinobacteroides saxicola (Prokaryotes > Bacteria > Alphaproteobacteria > Sandaracinobacteroides)
Projected from a reference pathway through KEGG orthologs, so not all of it need apply to this organism.
Class: Metabolism > Energy metabolism

[Reductive citrate cycle (Arnon-Buchanan cycle) (module M00173, partly present)]
1. Acetyl-CoA => Pyruvate. 2 Reduced ferredoxin + Acetyl-CoA + CO2 + 2 H+ <=> 2 Oxidized ferredoxin + Pyruvate + CoA (R01196, EC 1.2.7.11). Catalysed by 2-oxoglutarate/2-oxoacid ferredoxin oxidoreductase subunit alpha: H3309_03900; 2-oxoglutarate/2-oxoacid ferredoxin oxidoreductase subunit beta: H3309_03915.
2. Pyruvate => Phosphoenolpyruvate. ATP + Pyruvate + Orthophosphate <=> AMP + Phosphoenolpyruvate + Diphosphate (R00206, EC 2.7.9.1). Catalysed by pyruvate, orthophosphate dikinase: H3309_03225, H3309_07215.
3. Phosphoenolpyruvate => Oxaloacetate. Orthophosphate + Oxaloacetate <=> H2O + Phosphoenolpyruvate + CO2 (R00345, EC 4.1.1.31). Catalysed by phosphoenolpyruvate carboxylase: ppc (H3309_13210).
4. Oxaloacetate => (S)-Malate. (S)-Malate + NAD+ <=> Oxaloacetate + NADH + H+ (R00342, EC 1.1.1.37). Catalysed by malate dehydrogenase: mdh (H3309_16000).
5. (S)-Malate <=> Fumarate. (S)-Malate <=> Fumarate + H2O (R01082, EC 4.2.1.2). Catalysed by fumarate hydratase, class I: H3309_11595; fumarate hydratase, class II: H3309_08540.
6. Fumarate <=> Succinate. Quinone + Succinate <=> Hydroquinone + Fumarate (R02164, EC 1.3.5.1). Catalysed by succinate dehydrogenase flavoprotein subunit: H3309_10455; succinate dehydrogenase iron-sulfur subunit: H3309_10430; succinate dehydrogenase cytochrome b subunit: sdhC (H3309_10465); succinate dehydrogenase membrane anchor subunit: sdhD (H3309_10460).
7. Succinate => Succinyl-CoA. ATP + Succinate + CoA <=> ADP + Orthophosphate + Succinyl-CoA (R00405, EC 6.2.1.5). Catalysed by succinyl-CoA synthetase alpha subunit: sucD (H3309_15970); succinyl-CoA synthetase beta subunit: sucC (H3309_15975).
8. Succinyl-CoA => 2-Oxoglutarate. 2 Reduced ferredoxin + Succinyl-CoA + CO2 + 2 H+ <=> 2 Oxidized ferredoxin + 2-Oxoglutarate + CoA (R01197, EC 1.2.7.11, 1.2.7.3). Catalysed by 2-oxoglutarate/2-oxoacid ferredoxin oxidoreductase subunit alpha: H3309_03900; 2-oxoglutarate/2-oxoacid ferredoxin oxidoreductase subunit beta: H3309_03915.
9. 2-Oxoglutarate => Isocitrate. Isocitrate + NADP+ <=> 2-Oxoglutarate + CO2 + NADPH + H+ (R00267, EC 1.1.1.42). Catalysed by isocitrate dehydrogenase: H3309_03695.
10. Isocitrate => cis-Aconitate. Isocitrate <=> cis-Aconitate + H2O (R01900, EC 4.2.1.3). Catalysed by aconitate hydratase: acnA (H3309_15640).
11. cis-Aconitate => Citrate. Citrate <=> cis-Aconitate + H2O (R01325, EC 4.2.1.3). Catalysed by aconitate hydratase: acnA.
12. Citrate => (3S)-Citryl-CoA. Reaction R01322. No gene is listed for this step.
13. (3S)-Citryl-CoA => Oxaloacetate + Acetyl-CoA. Reaction R00354. No gene is listed for this step.

[3-Hydroxypropionate bi-cycle (module M00376, partly present)]
1. Acetyl-CoA => Malonyl-CoA. ATP + Acetyl-CoA + HCO3- <=> ADP + Orthophosphate + Malonyl-CoA (R00742, EC 6.4.1.2). Catalysed by acetyl-CoA carboxylase, biotin carboxylase subunit: accC (H3309_12765); acetyl-CoA carboxylase carboxyl transferase subunit alpha: H3309_13750; acetyl-CoA carboxylase carboxyl transferase subunit beta: H3309_15420; acetyl-CoA carboxylase biotin carboxyl carrier protein: H3309_12760.
2. Malonyl-CoA => 3-Oxopropanoate. 3-Oxopropanoate + CoA + NADP+ <=> Malonyl-CoA + NADPH + H+ (R00740, EC 1.2.1.75). Catalysed by malonyl-CoA reductase / 3-hydroxypropionate dehydrogenase (NADP+): H3309_14805.
3. 3-Oxopropanoate => 3-Hydroxypropanoate. 3-Hydroxypropanoate + NADP+ <=> 3-Oxopropanoate + NADPH + H+ (R09289, EC 1.1.1.298). Catalysed by malonyl-CoA reductase / 3-hydroxypropionate dehydrogenase (NADP+): H3309_14805.
4. 3-Hydroxypropanoate => 3-Hydroxypropionyl-CoA. 3-Hydroxypropionyl-CoA + Diphosphate + AMP <=> 3-Hydroxypropanoate + CoA + ATP (R09286, EC 6.2.1.36). Catalysed by acrylyl-CoA reductase (NADPH) / 3-hydroxypropionyl-CoA dehydratase / 3-hydroxypropionyl-CoA synthetase: H3309_14800.
5. 3-Hydroxypropionyl-CoA => Propenoyl-CoA. 3-Hydroxypropionyl-CoA <=> Propenoyl-CoA + H2O (R03045, EC 4.2.1.116). Catalysed by acrylyl-CoA reductase (NADPH) / 3-hydroxypropionyl-CoA dehydratase / 3-hydroxypropionyl-CoA synthetase: H3309_14800.
6. Propenoyl-CoA => Propanoyl-CoA. Propanoyl-CoA + NADP+ <=> Propenoyl-CoA + NADPH + H+ (R00919, EC 1.3.1.84). Catalysed by acrylyl-CoA reductase (NADPH) / 3-hydroxypropionyl-CoA dehydratase / 3-hydroxypropionyl-CoA synthetase: H3309_14800.
7. Propanoyl-CoA => (S)-Methylmalonyl-CoA. Reaction R01859. No gene is listed for this step.
8. (S)-Methylmalonyl-CoA => (R)-Methylmalonyl-CoA. (R)-Methylmalonyl-CoA <=> (S)-Methylmalonyl-CoA (R02765, EC 5.1.99.1). Catalysed by methylmalonyl-CoA/ethylmalonyl-CoA epimerase: mce (H3309_10095).
9. (R)-Methylmalonyl-CoA <=> Succinyl-CoA (R00833, EC 5.4.99.2). Catalysed by methylmalonyl-CoA mutase: scpA (H3309_00245).
10. Succinyl-CoA => Succinate. Reaction R00406. No gene is listed for this step.
11. Succinate <=> Fumarate. Reaction R02164 (H3309_10455, H3309_10430, sdhC, sdhD), as in step 6 of module M00173.
12. Fumarate <=> (S)-Malate. Reaction R01082 (H3309_11595, H3309_08540), as in step 5 of module M00173.
13. (S)-Malate => L-Malyl-CoA. Reaction R00406. No gene is listed for this step.
14. L-Malyl-CoA => Acetyl-CoA + Glyoxylate. Reaction R00473. No gene is listed for this step.
15. From the product of step 6: Propanoyl-CoA => L-erythro-3-Methylmalyl-CoA. Reaction R00934. No gene is listed for this step.
16. L-erythro-3-Methylmalyl-CoA => 2-Methylfumaryl-CoA. Reaction R05076. No gene is listed for this step.
17. 2-Methylfumaryl-CoA => 3-Methylfumaryl-CoA. Reaction R09283. No gene is listed for this step.
18. 3-Methylfumaryl-CoA => (3S)-Citramalyl-CoA. Reaction R09282. No gene is listed for this step.
19. (3S)-Citramalyl-CoA => Acetyl-CoA + Pyruvate. Reaction R00237. No gene is listed for this step.

[Further reactions]
  Acetoacetyl-CoA => Acetyl-CoA. 2 Acetyl-CoA <=> CoA + Acetoacetyl-CoA (R00238, EC 2.3.1.9). Catalysed by acetyl-CoA C-acetyltransferase: H3309_00290, H3309_07335, H3309_08475, H3309_16270, H3309_16700.
  10-Formyltetrahydrofolate => 5,10-Methenyltetrahydrofolate. 5,10-Methenyltetrahydrofolate + H2O <=> 10-Formyltetrahydrofolate + H+ (R01655, EC 3.5.4.9). Catalysed by methylenetetrahydrofolate dehydrogenase (NADP+) / methenyltetrahydrofolate cyclohydrolase: folD (H3309_02545).
  5,10-Methenyltetrahydrofolate => 5,10-Methylenetetrahydrofolate. 5,10-Methylenetetrahydrofolate + NADP+ <=> 5,10-Methenyltetrahydrofolate + NADPH (R01220, EC 1.5.1.5). Catalysed by methylenetetrahydrofolate dehydrogenase (NADP+) / methenyltetrahydrofolate cyclohydrolase: folD.
  5,10-Methylenetetrahydrofolate => 5-Methyltetrahydrofolate. 5-Methyltetrahydrofolate + NAD+ <=> 5,10-Methylenetetrahydrofolate + NADH + H+ (R07168, EC 1.5.1.54). Catalysed by methylenetetrahydrofolate reductase (NADH): metF (H3309_07815).
  Acetate => Acetyl-CoA. ATP + Acetate + CoA <=> AMP + Diphosphate + Acetyl-CoA (R00235, EC 6.2.1.1). Catalysed by acetyl-CoA synthetase: acs (H3309_15775).
